Organism: Aspergillus sclerotialis. Proteins placed by automatic annotation (unreviewed entries).

Sub-pathway: lanosterol from farnesyl diphosphate
Step 1 of 3: squalene synthase (EC 2.5.1.21). Genes: PHISCL_05846 (A0A3A2ZKA5)
  2 (2E,6E)-farnesyl diphosphate + NADPH + H(+) = squalene + 2 diphosphate + NADP(+) [RHEA:32295]
  2 (2E,6E)-farnesyl diphosphate + NADH + H(+) = squalene + 2 diphosphate + NAD(+) [RHEA:32299]
Step 2 of 3: squalene monooxygenase (EC 1.14.14.17). Genes: PHISCL_03586 (A0A3A2ZRS4)
  squalene + reduced [NADPH--hemoprotein reductase] + O2 = (S)-2,3-epoxysqualene + oxidized [NADPH--hemoprotein reductase] + H2O + H(+) [RHEA:25282]

Pathway: lanosterol biosynthesis (terpene metabolism) in Aspergillus sclerotialis.
